AGORA2 Klebsiella pneumoniae ERR2221116: Vitamin B6 metabolism
Organism: Klebsiella pneumoniae ERR2221116
13 reactions and 14 genes.
Reactions are grouped by the subsystem they have in other AGORA2 strains.

reaction | equation | compartment | EC | gene rule | PMID
Erythrose 4-phosphate dehydrogenase | D-Erythrose 4-phosphate + H2O + NAD+ <=> 4-Phospho-D-erythronate + 2 H+ + NADH | cytoplasm | 1.2.1.72 | ERR2221116.contigs.RAST.CDS.2356 or ERR2221116.contigs.RAST.CDS.3656 or ERR2221116.contigs.RAST.CDS.1203 or ERR2221116.contigs.RAST.CDS.1564 | -
Erythronate 4-phosphate (4per) dehydrogenase | 4-Phospho-D-erythronate + NAD+ <=> H+ + NADH + 2-Oxo-3-hydroxy-4-phosphobutanoate | cytoplasm | 1.1.1.290 | ERR2221116.contigs.RAST.CDS.3992 | -
O-Phospho-4-hydroxy-L-threonine:2-oxoglutarate aminotransferase | L-glutamate + 2-Oxo-3-hydroxy-4-phosphobutanoate <=> 2-Oxoglutarate + O-Phospho-4-hydroxy-L-threonine | cytoplasm | 2.6.1.52 | ERR2221116.contigs.RAST.CDS.637 | -
4-Hydroxy-L-threonine synthase | H2O + O-Phospho-4-hydroxy-L-threonine => 4-Hydroxy-L-threonine + phosphate | cytoplasm | 4.2.3.1 | ERR2221116.contigs.RAST.CDS.3926 | -
NAD-dependent threonine 4-phosphate dehydrogenase | NAD+ + O-Phospho-4-hydroxy-L-threonine <=> 2-Amino-3-oxo-4-phosphonooxybutyrate + H+ + NADH | cytoplasm | 1.1.1.262 | ERR2221116.contigs.RAST.CDS.3743 or ERR2221116.contigs.RAST.CDS.994 or ERR2221116.contigs.RAST.CDS.3161 | -
pyridoxine 5-phosphate synthase | 3-Amino-2-oxopropyl phosphate + 1-deoxy-D-xylulose 5-phosphate => 2 H2O + H+ + Pyridoxine 5-phosphate + phosphate | cytoplasm | 2.6.99.2 | ERR2221116.contigs.RAST.CDS.2454 | -
Pyridoxine 5-Phosphate Oxidase | O2 + Pyridoxine 5-phosphate => Hydrogen peroxide + Pyridoxal 5-phosphate | cytoplasm | 1.4.3.5 | ERR2221116.contigs.RAST.CDS.3373 | -
pyridoxine 5-phosphate oxidase (anaerboic | NAD+ + Pyridoxine 5-phosphate => H+ + NADH + Pyridoxal 5-phosphate | cytoplasm | 1.4.3.5 | - | -
Pyridoxine biosynthesis glutamine amidotransferase | Glyceraldehyde 3-phosphate + L-glutamine + D-ribulose 5-phosphate(2-) => L-glutamate + 3 H2O + H+ + phosphate + Pyridoxal 5-phosphate | cytoplasm | 2.4.2.- | - | -
Pyridoxamine Kinase | ATP + Pyridoxamine => ADP + H+ + Pyridoxamine 5-phosphate | cytoplasm | 2.7.1.35 | ERR2221116.contigs.RAST.CDS.2576 or ERR2221116.contigs.RAST.CDS.3375 | -
Pyridoxamine 5-Phosphate Oxidase | H2O + O2 + Pyridoxamine 5-phosphate => Hydrogen peroxide + Ammonium + Pyridoxal 5-phosphate | cytoplasm | 1.4.3.5 | ERR2221116.contigs.RAST.CDS.3373 | -
Pyridoxal Kinase | ATP + Pyridoxal => ADP + H+ + Pyridoxal 5-phosphate | cytoplasm | 2.7.1.35 | ERR2221116.contigs.RAST.CDS.2576 or ERR2221116.contigs.RAST.CDS.3375 | -
Pyridoxine Kinase | ATP + Pyridoxine => ADP + H+ + Pyridoxine 5-phosphate | cytoplasm | 2.7.1.35 | ERR2221116.contigs.RAST.CDS.2576 or ERR2221116.contigs.RAST.CDS.3375 | -

Genes: ERR2221116.contigs.RAST.CDS.3926, ERR2221116.contigs.RAST.CDS.2356, ERR2221116.contigs.RAST.CDS.3656, ERR2221116.contigs.RAST.CDS.1203, ERR2221116.contigs.RAST.CDS.1564, ERR2221116.contigs.RAST.CDS.637, ERR2221116.contigs.RAST.CDS.3373, ERR2221116.contigs.RAST.CDS.2454, ERR2221116.contigs.RAST.CDS.3992, ERR2221116.contigs.RAST.CDS.3743, ERR2221116.contigs.RAST.CDS.994, ERR2221116.contigs.RAST.CDS.3161, ERR2221116.contigs.RAST.CDS.2576, ERR2221116.contigs.RAST.CDS.3375